MapMan bin: DNA damage response > DNA damage sensing and signalling
Species: Tarenaya hassleriana
Database: MapMan bin assignment (PLAZA 5.0)
Identifier: 14.1
Parent bin: DNA damage response
Child terms with annotated genes: DNA damage response > DNA damage sensing and signalling > DNA double-strand break response kinase (ATM) (1); DNA damage response > DNA damage sensing and signalling > DNA damage response regulator (SOG1) (2); DNA damage response > DNA damage sensing and signalling > DNA damage checkpoint activation (8)

DNA damage response > DNA damage sensing and signalling > DNA double-strand break response kinase (ATM) (1):
- THA.LOC104818218

DNA damage response > DNA damage sensing and signalling > DNA damage response regulator (SOG1) (2):
THA.LOC104801756, THA.LOC104821963

DNA damage response > DNA damage sensing and signalling > DNA damage checkpoint activation (8):
- THA.LOC104813680
- THA.LOC104818713
- THA.LOC104818016
- THA.LOC104824750
- THA.LOC104810225
- THA.LOC104798334
- THA.LOC104800232
- THA.LOC104798454
